LPS core biosynthesis in Komagataeibacter xylinus

Class: Bacterial outer membrane biogenesis. Proteins placed by automatic annotation (unreviewed entries).

Member: lipid IVA 3-deoxy-D-manno-octulosonic acid transferase (EC 2.4.99.12). Genes: CFR75_03250 (A0A318PL52)
  lipid IVA (E. coli) + CMP-3-deoxy-beta-D-manno-octulosonate = alpha-Kdo-(2->6)-lipid IVA (E. coli) + CMP + H(+) [RHEA:28066]
